# Lipoic acid metabolism - Athene noctua (little owl)
KEGG pathway anoc00785
Organism: Athene noctua (little owl) (Eukaryotes > Animals > Birds > Strigiformes)
Derived from the reference map by orthology, which does not show that the pathway is active here.
Only part of this genome's gene assignments is listed here.
Class: Metabolism > Metabolism of cofactors and vitamins

Pyruvate oxidation, pyruvate => acetyl-CoA (module M00307, complete in this genome)
(1) Pyruvate + Thiamin diphosphate => 2-(alpha-Hydroxyethyl)thiamine diphosphate. Pyruvate + Thiamin diphosphate <=> 2-(alpha-Hydroxyethyl)thiamine diphosphate + CO2 (R00014, EC 1.2.4.1). Catalysed by pyruvate dehydrogenase E1 component subunit alpha: PDHA1 (141960640); pyruvate dehydrogenase E1 component subunit beta: PDHB (141964176).
(2) 2-(alpha-Hydroxyethyl)thiamine diphosphate + Enzyme N6-(lipoyl)lysine <=> [Dihydrolipoyllysine-residue acetyltransferase] S-acetyldihydrolipoyllysine + Thiamin diphosphate (R03270, EC 1.2.4.1). Catalysed by pyruvate dehydrogenase E1 component subunit alpha: PDHA1; pyruvate dehydrogenase E1 component subunit beta: PDHB.
(3) [Dihydrolipoyllysine-residue acetyltransferase] S-acetyldihydrolipoyllysine => Acetyl-CoA + Enzyme N6-(dihydrolipoyl)lysine. Acetyl-CoA + Enzyme N6-(dihydrolipoyl)lysine <=> CoA + [Dihydrolipoyllysine-residue acetyltransferase] S-acetyldihydrolipoyllysine (R02569, EC 2.3.1.12). Catalysed by pyruvate dehydrogenase E2 component (dihydrolipoyllysine-residue acetyltransferase): DLAT (141970665).
Alternative to steps 1-3: Pyruvate => Acetyl-CoA. Pyruvate + CoA + NAD+ <=> Acetyl-CoA + CO2 + NADH + H+ (R00209, EC 1.2.1.104). Catalysed by pyruvate dehydrogenase E1 component subunit alpha: PDHA1; pyruvate dehydrogenase E1 component subunit beta: PDHB; dihydrolipoyl dehydrogenase: DLD (141959368); pyruvate dehydrogenase E2 component (dihydrolipoyllysine-residue acetyltransferase): DLAT.
(4) Enzyme N6-(dihydrolipoyl)lysine <=> Enzyme N6-(lipoyl)lysine. Enzyme N6-(dihydrolipoyl)lysine + NAD+ <=> Enzyme N6-(lipoyl)lysine + NADH + H+ (R07618, EC 1.8.1.4). Catalysed by dihydrolipoyl dehydrogenase: DLD.

Lipoic acid biosynthesis, eukaryotes, octanoyl-ACP => dihydrolipoyl-H (module M00882, complete in this genome)
(1) Octanoyl-[acp] => [Glycine cleavage system H]-N6-octanoyl-L-lysine. Octanoyl-[acp] + Glycine cleavage system H <=> [Glycine cleavage system H]-N6-octanoyl-L-lysine + Acyl-carrier protein (R12428, EC 2.3.1.181). Catalysed by lipoyl(octanoyl) transferase 2: LIPT2 (141973989).
(2) [Glycine cleavage system H]-N6-octanoyl-L-lysine => Dihydrolipoylprotein. [Glycine cleavage system H]-N6-octanoyl-L-lysine + [Fe-S] cluster scaffold protein carrying a [4Fe-4S]2+ cluster + 2 S-Adenosyl-L-methionine + 2 Reduced [2Fe-2S] ferredoxin + 8 H+ <=> Dihydrolipoylprotein + [Fe-S] cluster scaffold protein + 2 Hydrogen sulfide + 4 Fe2+ + 2 L-Methionine + 2 5'-Deoxyadenosine + 2 Oxidized [2Fe-2S] ferredoxin (R12424, EC 2.8.1.8). Catalysed by lipoyl synthase: LIAS (141960058).

Glycine cleavage system (module M00621, partly present)
(1) Glycine + Lipoylprotein => [Protein]-S8-aminomethyldihydrolipoyllysine + CO2. Reaction R03425.
(2) [Protein]-S8-aminomethyldihydrolipoyllysine + Tetrahydrofolate <=> Dihydrolipoylprotein + 5,10-Methylenetetrahydrofolate + Ammonia (R04125, EC 2.1.2.10). Catalysed by glycine cleavage system T protein (aminomethyltransferase): AMT (141964236).
(3) Dihydrolipoylprotein <=> Lipoylprotein. Dihydrolipoylprotein + NAD+ <=> Lipoylprotein + NADH + H+ (R03815, EC 1.8.1.4). Catalysed by dihydrolipoyl dehydrogenase: DLD.
(4) From the substrate of step 2: Glycine + Tetrahydrofolate => Ammonia + 5,10-Methylenetetrahydrofolate. Glycine + Tetrahydrofolate + NAD+ <=> 5,10-Methylenetetrahydrofolate + Ammonia + CO2 + NADH + H+ (R01221, EC 1.4.1.27). Catalysed by dihydrolipoyl dehydrogenase: DLD; glycine cleavage system T protein (aminomethyltransferase): AMT; glycine cleavage system H protein: GCSH (141963775).

Further reactions
[Lipoyl-carrier protein E2]-N6-octanoyl-L-lysine => Enzyme N6-(dihydrolipoyl)lysine. [Lipoyl-carrier protein E2]-N6-octanoyl-L-lysine + [Fe-S] cluster scaffold protein carrying a [4Fe-4S]2+ cluster + 2 S-Adenosyl-L-methionine + 2 Reduced [2Fe-2S] ferredoxin + 8 H+ <=> Enzyme N6-(dihydrolipoyl)lysine + [Fe-S] cluster scaffold protein + 2 Hydrogen sulfide + 4 Fe2+ + 2 L-Methionine + 2 5'-Deoxyadenosine + 2 Oxidized [2Fe-2S] ferredoxin (R12423, EC 2.8.1.8). Catalysed by lipoyl synthase: LIAS.
Links Enzyme N6-(dihydrolipoyl)lysine + 2-Methylpropanoyl-CoA and [Dihydrolipoyllysine-residue (2-methylpropanoyl)transferase] S-(2-methylpropanoyl)dihydrolipoyllysine. 2-Methylpropanoyl-CoA + Enzyme N6-(dihydrolipoyl)lysine <=> CoA + [Dihydrolipoyllysine-residue (2-methylpropanoyl)transferase] S-(2-methylpropanoyl)dihydrolipoyllysine (R02662, EC 2.3.1.168). Catalysed by 2-oxoisovalerate dehydrogenase E2 component (dihydrolipoyl transacylase): DBT (141960719).
Links Enzyme N6-(dihydrolipoyl)lysine + (S)-2-Methylbutanoyl-CoA and [Dihydrolipoyllysine-residue (2-methylpropanoyl)transferase] S-(2-methylbutanoyl)dihydrolipoyllysine. (S)-2-Methylbutanoyl-CoA + Enzyme N6-(dihydrolipoyl)lysine <=> CoA + [Dihydrolipoyllysine-residue (2-methylpropanoyl)transferase] S-(2-methylbutanoyl)dihydrolipoyllysine (R03174, EC 2.3.1.168). Catalysed by 2-oxoisovalerate dehydrogenase E2 component (dihydrolipoyl transacylase): DBT.
Links Enzyme N6-(dihydrolipoyl)lysine + 3-Methylbutanoyl-CoA and [Dihydrolipoyllysine-residue (2-methylpropanoyl)transferase] S-(3-methylbutanoyl)dihydrolipoyllysine. 3-Methylbutanoyl-CoA + Enzyme N6-(dihydrolipoyl)lysine <=> CoA + [Dihydrolipoyllysine-residue (2-methylpropanoyl)transferase] S-(3-methylbutanoyl)dihydrolipoyllysine (R04097, EC 2.3.1.168). Catalysed by 2-oxoisovalerate dehydrogenase E2 component (dihydrolipoyl transacylase): DBT.
2-Oxoglutarate + Thiamin diphosphate => 3-Carboxy-1-hydroxypropyl-ThPP. 2-Oxoglutarate + Thiamin diphosphate <=> 3-Carboxy-1-hydroxypropyl-ThPP + CO2 (R00621, EC 1.2.4.2). Catalysed by 2-oxoglutarate dehydrogenase E1 component: OGDHL (141968947), OGDH (141971379).
3-Carboxy-1-hydroxypropyl-ThPP + Enzyme N6-(lipoyl)lysine <=> [Dihydrolipoyllysine-residue succinyltransferase] S-succinyldihydrolipoyllysine + Thiamin diphosphate (R03316, EC 1.2.4.2). Catalysed by 2-oxoglutarate dehydrogenase E1 component: OGDHL, OGDH.
Links Thiamin diphosphate + 3-Methyl-2-oxobutanoic acid and 2-Methyl-1-hydroxypropyl-ThPP. 3-Methyl-2-oxobutanoic acid + Thiamin diphosphate <=> 2-Methyl-1-hydroxypropyl-ThPP + CO2 (R07599, EC 1.2.4.4). Catalysed by 2-oxoisovalerate dehydrogenase E1 component subunit alpha: BCKDHA (141972741).
Links 2-Methyl-1-hydroxypropyl-ThPP + Enzyme N6-(lipoyl)lysine and Thiamin diphosphate + [Dihydrolipoyllysine-residue (2-methylpropanoyl)transferase] S-(2-methylpropanoyl)dihydrolipoyllysine. 2-Methyl-1-hydroxypropyl-ThPP + Enzyme N6-(lipoyl)lysine <=> [Dihydrolipoyllysine-residue (2-methylpropanoyl)transferase] S-(2-methylpropanoyl)dihydrolipoyllysine + Thiamin diphosphate (R07600, EC 1.2.4.4). Catalysed by 2-oxoisovalerate dehydrogenase E1 component subunit alpha: BCKDHA.
Links Thiamin diphosphate + 4-Methyl-2-oxopentanoate and 3-Methyl-1-hydroxybutyl-ThPP. 4-Methyl-2-oxopentanoate + Thiamin diphosphate <=> 3-Methyl-1-hydroxybutyl-ThPP + CO2 (R07601, EC 1.2.4.4). Catalysed by 2-oxoisovalerate dehydrogenase E1 component subunit alpha: BCKDHA.
Links 3-Methyl-1-hydroxybutyl-ThPP + Enzyme N6-(lipoyl)lysine and Thiamin diphosphate + [Dihydrolipoyllysine-residue (2-methylpropanoyl)transferase] S-(3-methylbutanoyl)dihydrolipoyllysine. 3-Methyl-1-hydroxybutyl-ThPP + Enzyme N6-(lipoyl)lysine <=> [Dihydrolipoyllysine-residue (2-methylpropanoyl)transferase] S-(3-methylbutanoyl)dihydrolipoyllysine + Thiamin diphosphate (R07602, EC 1.2.4.4). Catalysed by 2-oxoisovalerate dehydrogenase E1 component subunit alpha: BCKDHA.
Links Thiamin diphosphate + (S)-3-Methyl-2-oxopentanoic acid and 2-Methyl-1-hydroxybutyl-ThPP. (S)-3-Methyl-2-oxopentanoic acid + Thiamin diphosphate <=> 2-Methyl-1-hydroxybutyl-ThPP + CO2 (R07603, EC 1.2.4.4). Catalysed by 2-oxoisovalerate dehydrogenase E1 component subunit alpha: BCKDHA.
Links 2-Methyl-1-hydroxybutyl-ThPP + Enzyme N6-(lipoyl)lysine and Thiamin diphosphate + [Dihydrolipoyllysine-residue (2-methylpropanoyl)transferase] S-(2-methylbutanoyl)dihydrolipoyllysine. 2-Methyl-1-hydroxybutyl-ThPP + Enzyme N6-(lipoyl)lysine <=> [Dihydrolipoyllysine-residue (2-methylpropanoyl)transferase] S-(2-methylbutanoyl)dihydrolipoyllysine + Thiamin diphosphate (R07604, EC 1.2.4.4). Catalysed by 2-oxoisovalerate dehydrogenase E1 component subunit alpha: BCKDHA.
Thiamin diphosphate + 2-Oxoadipate => 4-Carboxy-1-hydroxybutyryl-ThPP. 2-Oxoadipate + Thiamin diphosphate <=> 4-Carboxy-1-hydroxybutyryl-ThPP + CO2 (R13166, EC 1.2.4.-). Catalysed by 2-oxoadipate dehydrogenase E1 component: DHTKD1 (141958738).
4-Carboxy-1-hydroxybutyryl-ThPP + Enzyme N6-(lipoyl)lysine <=> [Dihydrolipoyllysine-residue succinyltransferase] S-glutaryldihydrolipoyllysine + Thiamin diphosphate (R13167, EC 1.2.4.-). Catalysed by 2-oxoadipate dehydrogenase E1 component: DHTKD1.
[Dihydrolipoyllysine-residue succinyltransferase] S-glutaryldihydrolipoyllysine => Enzyme N6-(dihydrolipoyl)lysine + Glutaryl-CoA. Glutaryl-CoA + Enzyme N6-(dihydrolipoyl)lysine <=> CoA + [Dihydrolipoyllysine-residue succinyltransferase] S-glutaryldihydrolipoyllysine (R02571, EC 2.3.1.61). Catalysed by 2-oxoglutarate dehydrogenase E2 component (dihydrolipoamide succinyltransferase): DLST (141962197).
[Dihydrolipoyllysine-residue succinyltransferase] S-succinyldihydrolipoyllysine => Succinyl-CoA + Enzyme N6-(dihydrolipoyl)lysine. Succinyl-CoA + Enzyme N6-(dihydrolipoyl)lysine <=> CoA + [Dihydrolipoyllysine-residue succinyltransferase] S-succinyldihydrolipoyllysine (R02570, EC 2.3.1.61). Catalysed by 2-oxoglutarate dehydrogenase E2 component (dihydrolipoamide succinyltransferase): DLST.

Modules complete in this genome
Pyruvate oxidation, pyruvate => acetyl-CoA (M00307)
Lipoic acid biosynthesis, eukaryotes, octanoyl-ACP => dihydrolipoyl-H (M00882)
Lipoic acid biosynthesis, animals and bacteria, octanoyl-ACP => dihydrolipoyl-H => dihydrolipoyl-E2 (M00883)
